Nitrate reduction (assimilation) in Bacillus thuringiensis

Class: Nitrogen metabolism. Proteins placed by automatic annotation (unreviewed entries).

Other members. Genes: CAB88_10490 (A0A1W6WLR0)
